One subsystem of 2741495.3 (emmamglass/ProbioticsAndWomensHealth), a genome-scale metabolic model of Sphingomonas hominis: 4 reactions and 3 genes.
The model file names no subsystems; reactions are grouped by the subsystem or pathway that their identifiers have in BiGG, VMH, KEGG or MetaCyc, so a group may be only a fragment of its pathway.
The model names genes by KEGG entries, such as nov:TQ38_011375. These are probably homologs, not this organism's own genes.

1. acetyl-CoA:2,4-diamino-6-nitrotoluene N-acetyltransferase, EC 2.3.1.5
   2,4-Diamino-6-nitrotoluene + Acetyl-CoA -> 4-Acetamido-2-amino-6-nitrotoluene + CoA  (cytosol)
   Genes: nov:TQ38_011375

2. rxn07804, EC 1.-.-.-
   Trinitrotoluene + 2 NADPH + 2 H+ <-> 4-Hydroxylamino-2,6-dinitrotoluene + H2O + 2 NADP  (cytosol)
   Genes: spzr:G5C33_00890 or pmeg:FNZ07_14645

3. rxn07807, EC 1.-.-.-
   2 NADH + 2 H+ + Trinitrotoluene <-> H2O + 2 NAD + 4-Hydroxylamino-2,6-dinitrotoluene  (cytosol)
   Genes: spzr:G5C33_00890 or pmeg:FNZ07_14645

4. rxn07832, EC 1.-.-.-
   2 NADH + 2 H+ + Trinitrotoluene <-> 2-Hydroxylamino-4,6-dinitrotoluene + H2O + 2 NAD  (cytosol)
   Genes: spzr:G5C33_00890 or pmeg:FNZ07_14645

Subsystem: Nitrotoluene degradation